EMBL GEMs Hydrogenophaga intermedia S1: Glycolysis / Gluconeogenesis
Organism: Hydrogenophaga intermedia S1
18 reactions and 22 genes.
The model file names no subsystems; reactions are grouped by the subsystem or pathway that their identifiers have in BiGG, VMH, KEGG or MetaCyc, so a group may be only a fragment of its pathway.

1. Alcohol dehydrogenase (ethanol, NADP) (ALCD2y), EC 1.1.1.1, 1.1.1.184, 1.1.1.2
   Ethanol + Nicotinamide adenine dinucleotide phosphate <=> Acetaldehyde + H+ + Nicotinamide adenine dinucleotide phosphate - reduced  (cytosol)
   Genes: WP_009517325.1

2. Enolase (ENO), EC 4.2.1.11
   D-Glycerate 2-phosphate <=> H2O + Phosphoenolpyruvate  (cytosol)
   Genes: WP_009519130.1

3. Pyruvate kinase (PYK), EC 2.7.1.40
   ADP + H+ + Phosphoenolpyruvate => ATP + Pyruvate  (cytosol)
   Genes: WP_009518794.1 or WP_009519606.1

4. L-lactate dehydrogenase (LDH_L), EC 1.1.1.27
   L-Lactate + Nicotinamide adenine dinucleotide <=> H+ + Nicotinamide adenine dinucleotide - reduced + Pyruvate  (cytosol)

5. Pyruvate dehydrogenase (PDH), EC 2.3.1.12
   Coenzyme A + Nicotinamide adenine dinucleotide + Pyruvate => Acetyl-CoA + CO2 + Nicotinamide adenine dinucleotide - reduced  (cytosol)
   Genes: (WP_009517579.1 and WP_009517580.1 and WP_009517581.1) or (WP_009517579.1 and WP_009517580.1 and WP_009517608.1)

6. Phosphoenolpyruvate synthase (PPS), EC 2.7.9.2
   ATP + H2O + Pyruvate => AMP + 2 H+ + Phosphoenolpyruvate + Phosphate  (cytosol)
   Genes: WP_009520636.1

7. Fructose-bisphosphate aldolase (FBA), EC 4.1.2.13
   D-Fructose 1,6-bisphosphate <=> Dihydroxyacetone phosphate + Glyceraldehyde 3-phosphate  (cytosol)
   Genes: WP_009519608.1

8. Triose-phosphate isomerase (TPI), EC 5.3.1.1
   Dihydroxyacetone phosphate <=> Glyceraldehyde 3-phosphate  (cytosol)
   Genes: WP_009520163.1

9. Glyceraldehyde-3-phosphate dehydrogenase (GAPD), EC 1.2.1.59
   Glyceraldehyde 3-phosphate + Nicotinamide adenine dinucleotide + Phosphate <=> 3-Phospho-D-glyceroyl phosphate + H+ + Nicotinamide adenine dinucleotide - reduced  (cytosol)
   Genes: WP_003121545.1 or WP_009520713.1

10. Phosphoglycerate kinase (PGK), EC 2.7.2.3
   3-Phospho-D-glycerate + ATP <=> 3-Phospho-D-glyceroyl phosphate + ADP  (cytosol)
   Genes: WP_009515936.1

11. Fructose-bisphosphatase (FBP), EC 3.1.3.11
   D-Fructose 1,6-bisphosphate + H2O => D-Fructose 6-phosphate + Phosphate  (cytosol)
   Genes: WP_009517971.1

12. Glucose-6-phosphate isomerase (PGI), EC 5.3.1.9
   D-Glucose 6-phosphate <=> D-Fructose 6-phosphate  (cytosol)
   Genes: WP_009518169.1

13. Hexokinase (D-glucose:ATP) (HEX1), EC 2.7.1.2
   ATP + D-Glucose => ADP + D-Glucose 6-phosphate + H+  (cytosol)
   Genes: WP_009516710.1 or WP_081921902.1

14. PEPCK re (PEPCK_re), EC 4.1.1.32
   GTP + Oxaloacetate => CO2 + GDP + Phosphoenolpyruvate  (cytosol)
   Genes: WP_009515106.1

15. Phosphoglycerate mutase (PGM), EC 5.4.2.12
   D-Glycerate 2-phosphate <=> 3-Phospho-D-glycerate  (cytosol)
   Genes: WP_009515867.1 or WP_009520606.1

16. Glycogen phosphorylase (GLCP)
   Glycogen + Phosphate => D-Glucose 1-phosphate  (cytosol)

17. Glucose-1-phosphate adenylyltransferase (GLGC), EC 2.7.7.27
   ATP + D-Glucose 1-phosphate + H+ => ADPglucose + Diphosphate  (cytosol)
   Genes: WP_009518783.1

18. Glycogen synthase (ADPGlc) (GLCS1), EC 2.4.1.21
   ADPglucose => ADP + Glycogen + H+  (cytosol)

Genes: WP_009517325.1, WP_009519130.1, WP_009519608.1, WP_009517971.1, WP_003121545.1, WP_009520713.1, WP_009518783.1, WP_009516710.1, WP_081921902.1, WP_009517579.1, WP_009517580.1, WP_009517581.1, WP_009517608.1, WP_009515106.1, WP_009518169.1, WP_009515936.1, WP_009515867.1, WP_009520606.1, WP_009520636.1, WP_009518794.1, WP_009519606.1, WP_009520163.1